Organism: Candidatus Velamenicoccus archaeovorus. Proteins placed by automatic annotation (unreviewed entries).

Sub-pathway: spermidine from putrescine
Step 1 of 1: spermidine synthase (EC 2.5.1.16). Genes: speE (BU251_06565, A0A410P619)
  S-adenosyl 3-(methylsulfanyl)propylamine + putrescine = S-methyl-5'-thioadenosine + spermidine + H(+) [RHEA:12721]

Pathway: spermidine biosynthesis (amine and polyamine biosynthesis) in Candidatus Velamenicoccus archaeovorus.
